Aliivibrio_finisterrensis_MAG_02_testmultiplegenomes (TheMEMOLab/SalmonMicrobialGenomeAtlas_SMGA): Streptomycin biosynthesis
Organism: Aliivibrio finisterrensis
5 reactions and 13 genes.
The model file names no subsystems; reactions are grouped by the subsystem or pathway that their identifiers have in BiGG, VMH, KEGG or MetaCyc, so a group may be only a fragment of its pathway.

reaction | equation | compartment | EC | gene rule | PMID
1D myo Inositol 3 phosphate phosphohydrolase | H2O + 1D-myo-Inositol 3-phosphate => Phosphate + Myo-Inositol | cytosol | 3.1.3.25 | Aliivibrio_finisterrensis_MAG_02__testmultiplegenomes.RAST.CDS.2938 | -
dTTP alpha D glucose 1 phosphate thymidylyltransferase | D-Glucose 1-phosphate + DTTP => Diphosphate + DTDPglucose | cytosol | 2.7.7.24 | Aliivibrio_finisterrensis_MAG_02__testmultiplegenomes.RAST.CDS.5085 | -
dTDPglucose 4 6 hydro lyase | DTDPglucose => H2O + DTDP-4-dehydro-6-deoxy-D-glucose | cytosol | 4.2.1.46 | Aliivibrio_finisterrensis_MAG_02__testmultiplegenomes.RAST.CDS.1578 or Aliivibrio_finisterrensis_MAG_02__testmultiplegenomes.RAST.CDS.5084 or Aliivibrio_finisterrensis_MAG_02__testmultiplegenomes.RAST.CDS.354 or Aliivibrio_finisterrensis_MAG_02__testmultiplegenomes.RAST.CDS.1759 | -
dTDP 4 dehydro 6 deoxy D glucose 3 5 epimerase | DTDP-4-dehydro-6-deoxy-D-glucose <=> DTDP-4-dehydro-6-deoxy-L-mannose | cytosol | 5.1.3.13 | Aliivibrio_finisterrensis_MAG_02__testmultiplegenomes.RAST.CDS.5451 or Aliivibrio_finisterrensis_MAG_02__testmultiplegenomes.RAST.CDS.5452 or Aliivibrio_finisterrensis_MAG_02__testmultiplegenomes.RAST.CDS.5087 | -
dTDP 6 deoxy L mannose NADP plus 4 oxidoreductase | NADP+ + DTDP-L-rhamnose <=> H+ + NADPH + DTDP-4-dehydro-6-deoxy-L-mannose | cytosol | 1.1.1.133 | Aliivibrio_finisterrensis_MAG_02__testmultiplegenomes.RAST.CDS.1751 or Aliivibrio_finisterrensis_MAG_02__testmultiplegenomes.RAST.CDS.5462 or Aliivibrio_finisterrensis_MAG_02__testmultiplegenomes.RAST.CDS.1752 or Aliivibrio_finisterrensis_MAG_02__testmultiplegenomes.RAST.CDS.5086 | -

Genes: Aliivibrio_finisterrensis_MAG_02__testmultiplegenomes.RAST.CDS.2938, Aliivibrio_finisterrensis_MAG_02__testmultiplegenomes.RAST.CDS.5085, Aliivibrio_finisterrensis_MAG_02__testmultiplegenomes.RAST.CDS.1578, Aliivibrio_finisterrensis_MAG_02__testmultiplegenomes.RAST.CDS.5084, Aliivibrio_finisterrensis_MAG_02__testmultiplegenomes.RAST.CDS.354, Aliivibrio_finisterrensis_MAG_02__testmultiplegenomes.RAST.CDS.1759, Aliivibrio_finisterrensis_MAG_02__testmultiplegenomes.RAST.CDS.5451, Aliivibrio_finisterrensis_MAG_02__testmultiplegenomes.RAST.CDS.5452, Aliivibrio_finisterrensis_MAG_02__testmultiplegenomes.RAST.CDS.5087, Aliivibrio_finisterrensis_MAG_02__testmultiplegenomes.RAST.CDS.1751, Aliivibrio_finisterrensis_MAG_02__testmultiplegenomes.RAST.CDS.5462, Aliivibrio_finisterrensis_MAG_02__testmultiplegenomes.RAST.CDS.1752, Aliivibrio_finisterrensis_MAG_02__testmultiplegenomes.RAST.CDS.5086